A KEGG organism pathway
Organism: Corynebacterium macclintockiae (Prokaryotes > Bacteria > Actinomycetota > Corynebacterium)
Projected from a reference pathway through KEGG orthologs, so not all of it need apply to this organism.
Only part of this genome's gene assignments is listed here.

Genes:
eno (ACMX9P_03135): enolase 1/2/3 [K01689; EC 4.2.1.11]
rho (ACMX9P_03815): transcription termination factor Rho [K03628]
dnaK (ACMX9P_09695): molecular chaperone DnaK [K04043]
groL (ACMX9P_01530): chaperonin GroEL [K04077; EC 5.6.1.7]
groL (ACMX9P_09275): chaperonin GroEL [K04077; EC 5.6.1.7]
ACMX9P_03735: DEAD/DEAH box helicase [K05592; EC 5.6.2.7]
ppk2 (ACMX9P_03030): polyphosphate kinase [K22468; EC 2.7.4.34]
ppk2 (ACMX9P_09260): polyphosphate kinase [K22468; EC 2.7.4.34]

This pathway is RNA degradation - Corynebacterium macclintockiae.
KEGG pathway cmal03018
Class: Genetic Information Processing > Folding, sorting and degradation

The correct processing, quality control and turnover of cellular RNA molecules are critical to many aspects in the expression of genetic information. In eukaryotes, two major pathways of mRNA decay exist and both pathways are initiated by poly(A) shortening of the mRNA. In the 5' to 3' pathway, this is followed by decapping which then permits the 5' to 3' exonucleolytic degradation of transcripts. In the 3' to 5' pathway, the exosome, a large multisubunit complex, plays a key role. The exosome exists in archaeal cells, too. In bacteria, endoribonuclease E, a key enzyme involved in RNA decay and processing, organizes a protein complex called degradosome. RNase E or R interacts with the phosphate-dependent exoribonuclease polynucleotide phosphorylase, DEAD-box helicases, and additional factors in the RNA-degrading complex.
